Organism: Gordonia rhizosphera NBRC 16068. Proteins placed by automatic annotation (unreviewed entries).

Sub-pathway: D-glyceraldehyde 3-phosphate and beta-D-fructose 6-phosphate from D-ribose 5-phosphate and D-xylulose 5-phosphate (non-oxidative stage)
Step 2 of 3: transaldolase (EC 2.2.1.2). Genes: tal (GORHZ_077_00020, K6WCM9)
  D-sedoheptulose 7-phosphate + D-glyceraldehyde 3-phosphate = D-erythrose 4-phosphate + beta-D-fructose 6-phosphate [RHEA:17053]

Sub-pathway: D-ribulose 5-phosphate from D-glucose 6-phosphate (oxidative stage)
Step 1 of 3: glucose-6-phosphate dehydrogenase (NADP(+)) (EC 1.1.1.49); glucose-6-phosphate dehydrogenase [NAD(P)(+)] (EC 1.1.1.363). Genes: zwf (GORHZ_077_00030, K6V1X3), zwf (GORHZ_135_00170, K6V5F9)
  D-glucose 6-phosphate + NADP(+) = 6-phospho-D-glucono-1,5-lactone + NADPH + H(+) [RHEA:15841]
Step 2 of 3: 6-phosphogluconolactonase (EC 3.1.1.31). Genes: pgl (GORHZ_090_00020, K6V2J7)
  6-phospho-D-glucono-1,5-lactone + H2O = 6-phospho-D-gluconate + H(+) [RHEA:12556]
Step 3 of 3: phosphogluconate dehydrogenase (NADP(+)-dependent, decarboxylating) (EC 1.1.1.44). Genes: gnd (GORHZ_104_00340, K6WVB7)
  6-phospho-D-gluconate + NADP(+) = D-ribulose 5-phosphate + CO2 + NADPH [RHEA:10116]

Pathway: pentose phosphate pathway (carbohydrate degradation) in Gordonia rhizosphera NBRC 16068.
